Organism: Plasmodium falciparum

Inferred computationally, by protein orthology, from the curated human pathway; names of forms and residue numbers follow that pathway's proteins.

Steps:

1. PCMT1 transfers CH3 from AdoMet to isoAsp to form MetAsp
Inputs: isoAsp + SAM
Outputs: MetAsp + SAH
Takes place in: cytosol
Enzyme or catalyst: PCMT1 (PF3D7_1432700), protein-L-isoaspartate (D-aspartate) O-methyltransferase activity (EC 2.1.1.77)
Where:
  isoAsp = L-beta-isoaspartate residue
  SAM = S-adenosyl-L-methionine zwitterion
  MetAsp = N-methyl-D-aspartic acid
  SAH = S-adenosyl-L-homocysteine zwitterion
References, PMID: 3624258, 3941079, 3365422, 9482793, 1556110, 7592526, 3571226

Participating genes (1): PF3D7_1432700

Name of the pathway: Protein repair
Reactome R-PFA-5676934; GO: protein repair (GO:0030091)

Parent pathway: Metabolism of proteins

References, PMID: 1910456, 15680232, 23648414, 7017726, 8986759, 18302927, 18557976, 11327324, 22649613